Organism: Commensalibacter intestini. Proteins placed by automatic annotation (unreviewed entries).

Other members. Genes: HK18_11145 (A0A251ZTU2)

Pathway: hopanoid biosynthesis (secondary metabolite biosynthesis) in Commensalibacter intestini.
